Organism: Bipolaris zeicola 26-R-13. Proteins placed by automatic annotation (unreviewed entries).

Member: tRNA 4-demethylwyosine synthase (AdoMet-dependent) (EC 4.1.3.44). Genes: COCCADRAFT_93041 (W6YAW2)
  N(1)-methylguanosine(37) in tRNA(Phe) + pyruvate + S-adenosyl-L-methionine = 4-demethylwyosine(37) in tRNA(Phe) + 5'-deoxyadenosine + L-methionine + CO2 + H2O [RHEA:36347]
Member: tRNA(Phe) {7-[3-amino-3-(methoxycarbonyl)propyl]wyosine(37)-N}-methoxycarbonyltransferase (EC 2.3.1.231); tRNA(Phe) [7-(3-amino-3-carboxypropyl)wyosine(37)-O]-methyltransferase (EC 2.1.1.290). Genes: COCCADRAFT_7829 (W6XRH3)
  7-[(3S)-(3-amino-3-methoxycarbonyl)propyl]wyosine(37) in tRNA(Phe) + S-adenosyl-L-methionine + CO2 = wybutosine(37) in tRNA(Phe) + S-adenosyl-L-homocysteine + 2 H(+) [RHEA:37119]
  7-[(3S)-3-amino-3-carboxypropyl]wyosine(37) in tRNA(Phe) + S-adenosyl-L-methionine = 7-[(3S)-(3-amino-3-methoxycarbonyl)propyl]wyosine(37) in tRNA(Phe) + S-adenosyl-L-homocysteine [RHEA:36903]

Pathway: wybutosine-tRNA(Phe) biosynthesis (trna modification) in Bipolaris zeicola 26-R-13.
